Regulon: Glyma.08G256400 targets (part 2 of 2)
Species: Glycine max
Database: PlantRegMap
Method: promoter motif matches that lie in conserved elements or pass the FunTFBS conservation filter

Targets with a motif in a conserved element, continued:
Glyma.11G021600, Glyma.19G248900, Glyma.08G080600, Glyma.08G038500, Glyma.16G209200, Glyma.11G155600, Glyma.02G252300, Glyma.06G116100, Glyma.20G248600, Glyma.19G057600, Glyma.15G203600, Glyma.19G088100, Glyma.10G139400, Glyma.04G075100, Glyma.10G083400, Glyma.10G241600, Glyma.01G150000, Glyma.15G115800, Glyma.05G171400, Glyma.07G072500, Glyma.13G236700, Glyma.20G035300, Glyma.19G035100, Glyma.13G063800, Glyma.16G007500,
Glyma.13G055200, Glyma.03G240900, Glyma.04G216600, Glyma.17G209300, Glyma.06G137200, Glyma.09G007000, Glyma.17G188000, Glyma.17G146800, Glyma.02G255200, Glyma.10G134900, Glyma.01G087500, Glyma.19G012400, Glyma.09G086600, Glyma.01G011300, Glyma.07G074900, Glyma.06G284900, Glyma.09G086500, Glyma.07G011100, Glyma.15G180400, Glyma.U002100, Glyma.09G227700, Glyma.19G034200, Glyma.06G047800, Glyma.06G116800, Glyma.15G263300,
Glyma.06G124900, Glyma.11G045700, Glyma.08G012900, Glyma.08G174400, Glyma.13G101400, Glyma.08G052400, Glyma.13G012900, Glyma.08G022700, Glyma.07G212200, Glyma.13G019800, Glyma.05G022600, Glyma.04G115300, Glyma.04G018400, Glyma.05G038100, Glyma.U043700, Glyma.13G011500, Glyma.11G162300, Glyma.03G264600, Glyma.17G159400, Glyma.14G116000, Glyma.16G040100, Glyma.02G261600, Glyma.15G274700, Glyma.07G049900, Glyma.16G110100,
Glyma.10G178900, Glyma.15G107000, Glyma.17G051900, Glyma.10G027000, Glyma.19G157700, Glyma.14G186300, Glyma.06G055900, Glyma.20G177200, Glyma.03G167700, Glyma.16G140100, Glyma.19G194300, Glyma.15G076500, Glyma.08G152500, Glyma.13G018400, Glyma.12G135300, Glyma.11G031600, Glyma.20G199700, Glyma.11G034000, Glyma.01G112100, Glyma.20G200100, Glyma.13G279900, Glyma.17G019500, Glyma.03G153900, Glyma.02G251200, Glyma.16G217700,
Glyma.09G132800, Glyma.11G044500, Glyma.15G242100, Glyma.03G230100, Glyma.02G036800, Glyma.16G018400, Glyma.17G135800, Glyma.13G270300, Glyma.14G206200, Glyma.06G174700, Glyma.17G035000, Glyma.09G095200, Glyma.17G168800, Glyma.02G229300, Glyma.17G261500, Glyma.07G170800, Glyma.09G095800, Glyma.10G050100, Glyma.04G045300, Glyma.04G145900, Glyma.17G165300, Glyma.11G171400, Glyma.09G045500, Glyma.03G195500, Glyma.04G090500,
Glyma.03G223500, Glyma.U031700, Glyma.17G167800, Glyma.14G020000, Glyma.10G062700, Glyma.19G009300, Glyma.17G025700, Glyma.07G159400, Glyma.03G076000, Glyma.17G004100, Glyma.01G185500, Glyma.18G270600, Glyma.04G178500, Glyma.08G134100, Glyma.01G208200, Glyma.01G226000, Glyma.02G000500, Glyma.11G069800, Glyma.16G019400, Glyma.06G018700, Glyma.01G063100, Glyma.06G141800, Glyma.07G145200, Glyma.17G049500, Glyma.02G228800,
Glyma.08G153700, Glyma.18G300300, Glyma.13G022600, Glyma.18G187200, Glyma.16G217800, Glyma.18G283500, Glyma.13G272500, Glyma.13G013400, Glyma.19G122700, Glyma.02G300100, Glyma.06G283600, Glyma.04G063600, Glyma.04G220800, Glyma.13G130800, Glyma.18G083400, Glyma.08G258800, Glyma.01G037300, Glyma.13G082100, Glyma.04G249400, Glyma.13G017600, Glyma.11G237500, Glyma.04G170600, Glyma.12G022500, Glyma.18G191200, Glyma.05G195300,
Glyma.17G185300, Glyma.11G057700, Glyma.09G092500, Glyma.06G186200, Glyma.04G199800, Glyma.09G205100, Glyma.14G076900, Glyma.13G019100, Glyma.17G238900, Glyma.12G004900, Glyma.20G002200, Glyma.04G191100, Glyma.14G095000, Glyma.13G284000, Glyma.12G096000, Glyma.09G084400, Glyma.13G228900, Glyma.13G013500, Glyma.11G222600, Glyma.06G182200, Glyma.U044900, Glyma.14G091800, Glyma.13G152900, Glyma.17G156400, Glyma.03G210100,
Glyma.02G288700, Glyma.13G026600, Glyma.11G096600, Glyma.06G131100, Glyma.15G051200, Glyma.04G219000, Glyma.18G157800, Glyma.02G254400, Glyma.17G049200, Glyma.19G089600, Glyma.02G295400, Glyma.08G335900, Glyma.09G195500, Glyma.09G183700, Glyma.08G289300, Glyma.13G021800, Glyma.08G227600, Glyma.08G161500, Glyma.11G204200, Glyma.07G233600, Glyma.01G023000, Glyma.01G161600, Glyma.02G103000, Glyma.05G189300, Glyma.18G090900,
Glyma.07G067700, Glyma.13G228800, Glyma.08G142200, Glyma.13G016000, Glyma.04G216100, Glyma.07G136600, Glyma.17G136300, Glyma.05G034600, Glyma.10G040400, Glyma.13G020900, Glyma.12G129800, Glyma.09G212800, Glyma.14G026800, Glyma.19G140100, Glyma.13G014300, Glyma.16G073100, Glyma.05G012700, Glyma.18G175800, Glyma.14G190400, Glyma.06G145500, Glyma.18G006700, Glyma.17G165500, Glyma.07G079300, Glyma.01G144400, Glyma.11G082200,
Glyma.13G016800, Glyma.13G016900, Glyma.03G165400, Glyma.16G134100, Glyma.02G049900, Glyma.13G319100, Glyma.04G223800, Glyma.08G315700, Glyma.03G137300, Glyma.13G017300, Glyma.17G117200, Glyma.05G229600, Glyma.20G184900, Glyma.10G009200, Glyma.10G156100, Glyma.12G237500, Glyma.15G095800, Glyma.13G014000, Glyma.19G109400, Glyma.13G017900, Glyma.02G268000, Glyma.13G052700, Glyma.08G236600, Glyma.05G081400, Glyma.08G219300,
Glyma.19G147700, Glyma.13G016500, Glyma.14G116600, Glyma.10G257400, Glyma.18G236100, Glyma.09G096000, Glyma.13G276900, Glyma.09G015900, Glyma.14G103200, Glyma.09G011800, Glyma.07G055900, Glyma.18G033300, Glyma.16G155300, Glyma.14G049500, Glyma.11G056600, Glyma.06G244300, Glyma.20G159800, Glyma.01G065900, Glyma.12G221400, Glyma.15G060200, Glyma.09G227300, Glyma.20G148800, Glyma.04G228300, Glyma.16G103800, Glyma.03G159700,
Glyma.13G020600, Glyma.01G103500, Glyma.11G233700, Glyma.02G009100, Glyma.17G258600, Glyma.08G210700, Glyma.18G050300, Glyma.16G093300, Glyma.13G020200, Glyma.20G225700, Glyma.19G199600, Glyma.04G083000, Glyma.06G213600, Glyma.04G012500, Glyma.13G021000, Glyma.08G229200, Glyma.13G163500, Glyma.20G159900, Glyma.15G084200, Glyma.07G010400, Glyma.19G247400, Glyma.15G082900, Glyma.08G322500, Glyma.17G202100, Glyma.18G062500,
Glyma.05G178600, Glyma.15G261700, Glyma.03G254400, Glyma.09G056300, Glyma.04G010400, Glyma.16G014800, Glyma.06G246100, Glyma.02G217100, Glyma.13G360800, Glyma.08G242000, Glyma.13G021100, Glyma.17G074200, Glyma.05G028600, Glyma.20G174100, Glyma.03G084500, Glyma.17G026700, Glyma.13G022700, Glyma.16G082800, Glyma.02G081300, Glyma.13G015900, Glyma.09G129800, Glyma.18G241500, Glyma.17G120800, Glyma.02G125600, Glyma.17G183400,
Glyma.08G065400, Glyma.09G078700, Glyma.20G179800, Glyma.02G201400, Glyma.08G266100, Glyma.14G177400, Glyma.19G123300, Glyma.12G160200, Glyma.20G117000, Glyma.19G177400, Glyma.15G211700, Glyma.09G192700, Glyma.13G102000, Glyma.13G196200, Glyma.18G300500, Glyma.07G050600, Glyma.04G104200, Glyma.17G155500, Glyma.02G207400, Glyma.08G220500, Glyma.07G039600, Glyma.15G050000, Glyma.19G035500, Glyma.19G240600, Glyma.05G241000,
Glyma.06G165800, Glyma.08G008100, Glyma.17G094200, Glyma.06G219700, Glyma.04G207600, Glyma.13G360500, Glyma.15G098400, Glyma.08G236300, Glyma.04G098700, Glyma.18G271600, Glyma.18G145700, Glyma.03G198300, Glyma.04G104600, Glyma.06G007500, Glyma.18G071000, Glyma.19G216900, Glyma.14G009500, Glyma.15G264100, Glyma.20G203000, Glyma.07G212500, Glyma.03G255700, Glyma.17G219800, Glyma.05G061100, Glyma.06G023600, Glyma.17G149300,
Glyma.12G223600, Glyma.11G215700, Glyma.10G266900, Glyma.13G243600, Glyma.06G171700, Glyma.04G234800, Glyma.02G066100, Glyma.06G290900, Glyma.01G049100, Glyma.13G017700, Glyma.14G179400, Glyma.18G124600, Glyma.13G019300, Glyma.02G099500, Glyma.10G261100, Glyma.19G207300, Glyma.18G284400, Glyma.04G202000, Glyma.16G074200, Glyma.20G144000, Glyma.17G098200, Glyma.13G232200, Glyma.13G019600, Glyma.12G003900, Glyma.13G024200,
Glyma.16G041000, Glyma.20G184000, Glyma.12G181700, Glyma.17G217200, Glyma.13G015200, Glyma.09G284300, Glyma.14G162600, Glyma.04G000600, Glyma.08G333700, Glyma.09G113300, Glyma.04G023600, Glyma.16G088400, Glyma.08G145600, Glyma.17G055800, Glyma.05G129400, Glyma.13G279200, Glyma.05G187300, Glyma.08G357300, Glyma.17G169500, Glyma.09G068000, Glyma.17G100000, Glyma.10G102900, Glyma.19G036500, Glyma.19G071300, Glyma.02G308000,
Glyma.04G081900, Glyma.14G195900, Glyma.14G155500, Glyma.14G135000, Glyma.13G068300, Glyma.08G084100, Glyma.17G150400, Glyma.11G012900, Glyma.17G088900, Glyma.07G079200, Glyma.11G117100, Glyma.17G082500, Glyma.11G200000, Glyma.11G114900, Glyma.03G085000, Glyma.12G063900, Glyma.06G146800, Glyma.17G260400, Glyma.13G131800, Glyma.18G035000, Glyma.03G192300, Glyma.11G069700, Glyma.09G219000, Glyma.13G022900, Glyma.02G296600,
Glyma.13G023200, Glyma.11G076000, Glyma.14G222300, Glyma.15G058500, Glyma.14G111900, Glyma.18G066500, Glyma.08G196400, Glyma.13G203100, Glyma.10G002700, Glyma.02G059600, Glyma.07G084200, Glyma.10G187800, Glyma.17G077900, Glyma.16G101800, Glyma.17G053800, Glyma.13G020700, Glyma.09G279200, Glyma.14G097600, Glyma.20G111800, Glyma.02G221000, Glyma.07G133800, Glyma.19G160400, Glyma.12G163800, Glyma.13G160000, Glyma.13G015400,
Glyma.18G045900, Glyma.11G086900, Glyma.19G076000, Glyma.04G161400, Glyma.09G005300, Glyma.14G179800, Glyma.10G085400, Glyma.13G014400, Glyma.10G025700, Glyma.17G247800, Glyma.13G017100, Glyma.03G176600, Glyma.03G130000, Glyma.06G049000, Glyma.16G122500, Glyma.10G032900, Glyma.12G040700, Glyma.02G146900, Glyma.08G097400, Glyma.05G097100, Glyma.16G090900, Glyma.15G168200, Glyma.06G054200, Glyma.17G042900, Glyma.19G166600,
Glyma.05G248200, Glyma.07G060500, Glyma.20G244800, Glyma.16G041800, Glyma.08G283700, Glyma.12G063800, Glyma.08G079000, Glyma.04G183300, Glyma.12G222400, Glyma.13G024300, Glyma.17G108100, Glyma.17G022600, Glyma.10G211300, Glyma.19G234000, Glyma.10G044900, Glyma.06G110200, Glyma.09G099700, Glyma.03G121400, Glyma.13G022200, Glyma.17G217500, Glyma.01G219600, Glyma.07G093500, Glyma.04G009500, Glyma.02G239600, Glyma.15G137500,
Glyma.15G076900, Glyma.10G245000, Glyma.20G097500, Glyma.17G076200, Glyma.14G101600, Glyma.18G113500, Glyma.02G251500, Glyma.17G115700, Glyma.13G028300, Glyma.07G038300, Glyma.17G242100, Glyma.13G011200, Glyma.13G052900, Glyma.16G150000, Glyma.04G146900, Glyma.14G011300, Glyma.06G246000, Glyma.03G044800, Glyma.10G163100, Glyma.13G013300, Glyma.19G142000, Glyma.20G162000, Glyma.05G171900, Glyma.10G122000, Glyma.13G014800,
Glyma.14G112600, Glyma.10G055400, Glyma.05G150400, Glyma.19G127400, Glyma.08G236400, Glyma.11G232200, Glyma.13G005500, Glyma.10G084500, Glyma.03G220000, Glyma.05G053900, Glyma.19G226300, Glyma.18G251800, Glyma.U021300, Glyma.15G113100, Glyma.18G000900, Glyma.10G210800, Glyma.01G150900, Glyma.06G275300, Glyma.11G228000, Glyma.03G142500, Glyma.11G057000, Glyma.03G233400, Glyma.13G015300, Glyma.05G131800, Glyma.07G022500,
Glyma.13G016100, Glyma.12G229500, Glyma.04G223400, Glyma.06G040600, Glyma.08G199300, Glyma.04G188200, Glyma.09G110100, Glyma.17G068600, Glyma.07G211300, Glyma.13G023000, Glyma.14G004200, Glyma.13G073800, Glyma.20G062700, Glyma.19G091500, Glyma.06G308600, Glyma.12G227100, Glyma.07G150300, Glyma.11G246800, Glyma.08G002900, Glyma.12G039800, Glyma.04G233700, Glyma.06G100400, Glyma.16G053000, Glyma.04G028700, Glyma.13G214500,
Glyma.10G251900, Glyma.10G206600, Glyma.15G089600, Glyma.04G195900, Glyma.18G239400, Glyma.03G091000, Glyma.15G266300, Glyma.U015100, Glyma.16G069300, Glyma.13G084200, Glyma.14G161900, Glyma.01G004600, Glyma.11G117900, Glyma.14G043300, Glyma.13G304400, Glyma.18G028200, Glyma.04G163300, Glyma.08G263900, Glyma.18G054000, Glyma.20G074100, Glyma.14G110500, Glyma.11G238000, Glyma.07G212100, Glyma.10G110900, Glyma.13G199300,
Glyma.13G021300, Glyma.15G237600, Glyma.08G233800, Glyma.09G231700, Glyma.17G026800, Glyma.04G223600, Glyma.12G170100, Glyma.20G080100, Glyma.13G236800, Glyma.14G219700, Glyma.13G016200, Glyma.13G018800, Glyma.07G048500, Glyma.01G203400, Glyma.17G262700, Glyma.09G284500, Glyma.18G183300, Glyma.20G183600, Glyma.01G017800, Glyma.06G014300, Glyma.04G120400, Glyma.06G209100, Glyma.06G124000, Glyma.09G284800, Glyma.04G156700,
Glyma.19G021400, Glyma.17G107400, Glyma.01G205600, Glyma.17G057100, Glyma.13G015600, Glyma.14G061300, Glyma.09G080600, Glyma.09G210100, Glyma.16G104500, Glyma.10G263500, Glyma.19G145400, Glyma.10G261000, Glyma.13G237000, Glyma.20G021900, Glyma.04G237600, Glyma.06G084400, Glyma.11G039800, Glyma.03G258600, Glyma.06G264600, Glyma.01G125800, Glyma.04G049100, Glyma.20G017100, Glyma.15G066100, Glyma.13G216100, Glyma.02G231600,
Glyma.17G181200, Glyma.13G015100, Glyma.03G167600, Glyma.09G094100, Glyma.10G203100, Glyma.13G260000, Glyma.10G215200, Glyma.19G033900, Glyma.05G110200, Glyma.02G152500, Glyma.09G010100, Glyma.01G014200, Glyma.12G076300, Glyma.18G215200, Glyma.02G144200, Glyma.05G182100, Glyma.20G185900, Glyma.01G218000, Glyma.05G038000, Glyma.14G061000, Glyma.02G116400, Glyma.07G248400, Glyma.13G126500, Glyma.20G116100, Glyma.19G238400,
Glyma.13G019500, Glyma.02G241100, Glyma.11G014200, Glyma.18G040900, Glyma.18G018700, Glyma.13G028900, Glyma.01G222200, Glyma.17G087700, Glyma.14G188600, Glyma.17G210600, Glyma.13G015800, Glyma.13G009300, Glyma.11G200100, Glyma.02G157500, Glyma.10G021500, Glyma.10G125500, Glyma.18G257400, Glyma.01G216400, Glyma.14G207600, Glyma.09G000400, Glyma.17G116900, Glyma.18G019400, Glyma.02G171900, Glyma.17G107800, Glyma.09G045600,
Glyma.13G328200, Glyma.18G151800, Glyma.13G017800, Glyma.17G038600, Glyma.03G163900, Glyma.18G286100, Glyma.05G144800, Glyma.06G090200, Glyma.08G250800, Glyma.05G092000, Glyma.06G170100, Glyma.10G077800, Glyma.18G143900, Glyma.18G245100, Glyma.08G079600, Glyma.02G043100, Glyma.16G173400, Glyma.11G116700, Glyma.06G163600, Glyma.09G056900, Glyma.03G173700, Glyma.17G258700, Glyma.13G012000, Glyma.13G246400, Glyma.02G129900,
Glyma.03G261800, Glyma.13G019700, Glyma.19G096400, Glyma.02G248500, Glyma.17G246100, Glyma.05G184300, Glyma.13G309200, Glyma.08G334200, Glyma.01G074800, Glyma.04G053900, Glyma.06G296000, Glyma.12G053400, Glyma.06G295300, Glyma.19G207500, Glyma.05G026600, Glyma.19G208700, Glyma.02G108500, Glyma.14G177000, Glyma.15G169500, Glyma.12G022700, Glyma.20G017300, Glyma.06G146500, Glyma.08G018000, Glyma.10G000200, Glyma.06G243500,
Glyma.04G082400, Glyma.03G185800, Glyma.09G240900, Glyma.03G138900, Glyma.13G359500, Glyma.15G256500, Glyma.10G100600, Glyma.10G109800, Glyma.14G056100, Glyma.11G073900, Glyma.06G126600, Glyma.17G099100, Glyma.13G013200, Glyma.06G076100, Glyma.03G144700, Glyma.02G073900, Glyma.14G065300, Glyma.17G259300, Glyma.01G050400, Glyma.03G150600, Glyma.03G047100, Glyma.06G000400, Glyma.07G131100, Glyma.15G210500, Glyma.05G054200,
Glyma.06G318200, Glyma.01G045100, Glyma.16G017400, Glyma.13G242500, Glyma.06G275600, Glyma.08G107900, Glyma.02G215400, Glyma.02G141000, Glyma.20G210500, Glyma.09G058600, Glyma.05G047700, Glyma.14G011100, Glyma.17G112100, Glyma.07G014200, Glyma.11G254000, Glyma.06G158200, Glyma.12G063400, Glyma.06G109900, Glyma.07G080400, Glyma.13G158300, Glyma.04G003600, Glyma.04G138800, Glyma.13G018200, Glyma.13G016300, Glyma.01G231000,
Glyma.02G288200, Glyma.04G245100, Glyma.13G016600, Glyma.13G322500, Glyma.03G071300, Glyma.09G222500, Glyma.08G048000, Glyma.20G141600, Glyma.07G040000, Glyma.08G214600, Glyma.04G064600, Glyma.04G254700, Glyma.06G034000, Glyma.11G170200, Glyma.20G020400, Glyma.04G211700, Glyma.06G291600, Glyma.06G142500, Glyma.13G018000, Glyma.13G063100, Glyma.08G259300, Glyma.14G146100, Glyma.08G131000, Glyma.16G053400, Glyma.06G131000,
Glyma.01G135800, Glyma.06G160200, Glyma.02G257900, Glyma.08G020000, Glyma.04G048400, Glyma.06G237200, Glyma.13G019400, Glyma.19G117300, Glyma.17G120400, Glyma.12G218600, Glyma.15G107900, Glyma.13G230500, Glyma.15G231000, Glyma.05G207300, Glyma.11G159300, Glyma.01G231200, Glyma.01G190600, Glyma.13G022800, Glyma.13G023400, Glyma.04G211600, Glyma.11G053100, Glyma.12G203600, Glyma.05G215400, Glyma.01G185200, Glyma.05G205500,
Glyma.01G039500, Glyma.08G040800, Glyma.02G164200, Glyma.08G249500, Glyma.10G250600, Glyma.05G149400, Glyma.10G222300, Glyma.20G240100, Glyma.10G199200, Glyma.05G017500, Glyma.13G021400, Glyma.15G181000, Glyma.03G243300, Glyma.08G132900, Glyma.15G257600, Glyma.08G208100, Glyma.01G046200, Glyma.13G024100, Glyma.15G189000, Glyma.16G083400, Glyma.16G186900, Glyma.20G145500, Glyma.06G033300
